One subsystem of Gut microbiome atlas model msp_1326, a genome-scale metabolic model of unclassified Mitsuokella (metagenomic species pangenome msp_1326): 18 reactions.
The model file names no subsystems; reactions are grouped by the subsystem or pathway that their identifiers have in BiGG, VMH, KEGG or MetaCyc, so a group may be only a fragment of its pathway.

- UDP-glucose ⇌ UDP-galactose in the cytosol. UDPglucose 4-epimerase (EC 5.1.3.2), no gene assigned.
- UDP-glucose + D-Galactose 1-phosphate ⇌ UDP-galactose + Glucose-1-phosphate in the cytosol. UDPglucose:alpha-D-galactose-1-phosphate uridylyltransferase (EC 2.7.7.12), no gene assigned.
- H2O + Galactosylglycerol → Glycerol + Galactose in the cytosol. Galactosylglycerol galactohydrolase (EC 3.2.1.22), no gene assigned.
- ATP + Galactose → ADP + D-Galactose 1-phosphate in the cytosol. ATP:D-galactose 1-phosphotransferase (EC 2.7.1.6), no gene assigned.
- H2O + Galactinol → Galactose + L-Inositol in the cytosol. 1-alpha-D-Galactosyl-myo-inositol galactohydrolase (EC 3.2.1.22), no gene assigned.
- H2O + Epimelibiose → Galactose + D-Mannose in the cytosol. Epimelibiose galactohydrolase (EC 3.2.1.22), no gene assigned.
- H2O + Melibiitol → Galactose + Sorbitol in the cytosol. Melibiitol galactohydrolase (EC 3.2.1.22), no gene assigned.
- ATP + D-Tagatose 6-phosphate → ADP + D-Tagatose 1,6-biphosphate in the cytosol. ATP:D-tagatose-6-phosphate 1-phosphotransferase (EC 2.7.1.11, 2.7.1.144, 2.7.1.145, 2.7.1.56), no gene assigned.
- ITP + D-Tagatose 6-phosphate ⇌ IDP + D-Tagatose 1,6-biphosphate in the cytosol. ITP:D-Tagatose 6-phosphate 1-phosphotransferase (EC 2.7.1.11), no gene assigned.
- CTP + D-Tagatose 6-phosphate → CDP + D-Tagatose 1,6-biphosphate in the cytosol. CTP:D-Tagatose 6-phosphate 1-phosphotransferase (EC 2.7.1.11), no gene assigned.
- UTP + D-Tagatose 6-phosphate → UDP + D-Tagatose 1,6-biphosphate in the cytosol. UTP:D-Tagatose 6-phosphate 1-phosphotransferase (EC 2.7.1.11), no gene assigned.
- H2O + Stachyose → Galactose + Melitose in the cytosol. a-galactosidase (stachyose) (EC 3.2.1.22), no gene assigned.
- H2O + Melitose → Sucrose + Galactose in the cytosol. Raffinose galactohydrolase (EC 3.2.1.22), no gene assigned.
- H2O + Sucrose → D-Glucose + D-Fructose in the cytosol. alpha-D-Glucoside glucohydrolase (EC 3.2.1.20, 3.2.1.26, 3.2.1.48), no gene assigned.
- H2O + Melitose → D-Fructose + Melibiose in the cytosol. Raffinose fructohydrolase (EC 3.2.1.26), no gene assigned.
- H2O + Melibiose → D-Glucose + Galactose in the cytosol. alpha-D-Glucoside glucohydrolase (EC 3.2.1.20, 3.2.1.22), no gene assigned.
- H2O + Stachyose → D-Fructose + Manninotriose in the cytosol. Stachyose fructohydrolase (EC 3.2.1.26), no gene assigned.
- H2O + Manninotriose → Galactose + Melibiose in the cytosol. rxn03838 (EC 3.2.1.22), no gene assigned.

Subsystem: Galactose metabolism